Organism: Phycomyces blakesleeanus NRRL 1555(-). Proteins placed by automatic annotation (unreviewed entries).

Member: 2-methoxy-6-polyprenyl-1,4-benzoquinol methylase (EC 2.1.1.201). Genes: COQ5 (PHYBLDRAFT_110261, A0A162PVH8)
  a 2-methoxy-6-(all-trans-polyprenyl)benzene-1,4-diol + S-adenosyl-L-methionine = a 5-methoxy-2-methyl-3-(all-trans-polyprenyl)benzene-1,4-diol + S-adenosyl-L-homocysteine + H(+) [RHEA:28286]
Member: 3-demethoxyubiquinol 3-hydroxylase (EC 1.14.99.60). Genes: COQ7 (PHYBLDRAFT_158852, A0A162PU58)
  a 5-methoxy-2-methyl-3-(all-trans-polyprenyl)benzene-1,4-diol + AH2 + O2 = a 3-demethylubiquinol + A + H2O [RHEA:50908]
Member: 4-hydroxy-3-methoxy-5-polyprenylbenzoate decarboxylase (EC 4.1.1.130). Genes: COQ4 (PHYBLDRAFT_140140, A0A167QRA1)
  a 4-hydroxy-3-methoxy-5-(all-trans-polyprenyl)benzoate + H(+) = a 2-methoxy-6-(all-trans-polyprenyl)phenol + CO2 [RHEA:81179]
Member: 2-methoxy-6-polyprenylphenol 4-hydroxylase (EC 1.14.15.46); 4-hydroxy-3-polyprenylbenzoate 5-hydroxylase (EC 1.14.15.45). Genes: COQ6 (PHYBLDRAFT_134478, A0A162TYW0)
  a 2-methoxy-6-(all-trans-polyprenyl)phenol + 2 reduced [2Fe-2S]-[ferredoxin] + O2 + 2 H(+) = a 2-methoxy-6-(all-trans-polyprenyl)benzene-1,4-diol + 2 oxidized [2Fe-2S]-[ferredoxin] + H2O [RHEA:81183]
  a 4-hydroxy-3-(all-trans-polyprenyl)benzoate + 2 reduced [2Fe-2S]-[ferredoxin] + O2 + 2 H(+) = a 3,4-dihydroxy-5-(all-trans-polyprenyl)benzoate + 2 oxidized [2Fe-2S]-[ferredoxin] + H2O [RHEA:81195]
Other members. Genes: PHYBLDRAFT_127654 (A0A167KLT4)

Pathway: ubiquinone biosynthesis (cofactor biosynthesis) in Phycomyces blakesleeanus NRRL 1555(-).
